MapMan bin: Multi-process regulation > UPR (Unfolded Protein Response) signalling > S1P/S2P-bZIP17/28 pathway > transcription factor (bZIP17/28)
Species: Lotus japonicus
Database: MapMan bin assignment (MapMan store resource 543)
Identifier: 27.11.2.3
Parent bin: Multi-process regulation > UPR (Unfolded Protein Response) signalling > S1P/S2P-bZIP17/28 pathway

Genes assigned to this bin (1):
- lotjagi1g1v0658700
